# Protein homeostasis > proteolysis > metallopeptidase activities > FtsH endopeptidase activities > FtsH mitochondrial protease complexes > FtsH3/10 matrix-AAA protease heterodimers

Organism: Ceratophyllum demersum
Source: MapMan bin assignment (PLAZA 5.0)

Protein homeostasis > proteolysis > metallopeptidase activities > FtsH endopeptidase activities > FtsH mitochondrial protease complexes > FtsH3/10 matrix-AAA protease heterodimers > component Fts3/10 (2):
- CDE02G0439
- CDE08G0036

Protein homeostasis > proteolysis > metallopeptidase activities > FtsH endopeptidase activities > FtsH mitochondrial protease complexes > FtsH3/10 matrix-AAA protease heterodimers > component prohibitin (2):
- CDE04G2773
- CDE07G1003

Identifier: 19.4.5.8.1.2
Parent bin: Protein homeostasis > proteolysis > metallopeptidase activities > FtsH endopeptidase activities > FtsH mitochondrial protease complexes
Child terms with annotated genes: Protein homeostasis > proteolysis > metallopeptidase activities > FtsH endopeptidase activities > FtsH mitochondrial protease complexes > FtsH3/10 matrix-AAA protease heterodimers > component Fts3/10 (2); Protein homeostasis > proteolysis > metallopeptidase activities > FtsH endopeptidase activities > FtsH mitochondrial protease complexes > FtsH3/10 matrix-AAA protease heterodimers > component prohibitin (2)
